NAD salvage pathway II (PNC IV cycle) in Minicystis rosea
Subsystem of Minicystis-rosea (paromita98/RECONSTRUCTION-OF-GENOME-SCALE-METABOLIC-MODEL), a genome-scale metabolic model of Minicystis rosea. It holds 7 reactions and 3 genes.

- H2O + NAD -> 2 H+ + AMP + Nicotinamide ribonucleotide in the cytosol. NAD+ phosphohydrolase (EC 3.6.1.22), encoded by NZ_CP016211_1_2247476_2246742.
- ATP + Nicotinamide ribonucleotide <-> NAD + PPi in the cytosol. ATP:nicotinamide-nucleotide adenylyltransferase (EC 2.7.7.18), no gene assigned.
- H2O + Nicotinamide ribonucleotide -> NH3 + Nicotinate ribonucleotide in the cytosol. Nicotinamide-D-ribonucleotide amidohydrolase (EC 3.5.1.42), encoded by NZ_CP016211_1_10245315_10246541.
- ATP + Nicotinate ribonucleotide <-> PPi + Deamido-NAD in the cytosol. ATP:nicotinamide-nucleotide adenylyltransferase (EC 2.7.7.18), no gene assigned.
- NH3 + ATP + Deamido-NAD -> 2 H+ + NAD + AMP + PPi in the cytosol. deamido-NAD+:ammonia ligase (AMP-forming) (EC 6.3.5.1), encoded by NZ_CP016211_1_10761219_10762934.
- H2O + ATP + L-Glutamine + Deamido-NAD -> 2 H+ + NAD + L-Glutamate + AMP + PPi in the cytosol. Deamido-NAD+:L-glutamine amido-ligase (AMP-forming) (EC 6.3.5.1), encoded by NZ_CP016211_1_10761219_10762934.
- H2O + Deamido-NAD -> 2 H+ + AMP + Nicotinate ribonucleotide in the cytosol. Deamino-NAD+ nucleotidohydrolase (EC 3.6.1.22), encoded by NZ_CP016211_1_2247476_2246742.

Genes: NZ_CP016211_1_2247476_2246742, NZ_CP016211_1_10761219_10762934, NZ_CP016211_1_10245315_10246541